Organism: Nitrosococcus wardiae. Proteins placed by automatic annotation (unreviewed entries).

Member: UDP-glucose 4-epimerase (EC 5.1.3.2). Genes: galE (E3U44_09070, A0A4V1AVX4)
  UDP-alpha-D-glucose = UDP-alpha-D-galactose [RHEA:22168]

Pathway: galactose metabolism (carbohydrate metabolism) in Nitrosococcus wardiae.
